AGORA2 Brevibacterium massiliense 5401308: Valine, leucine, and isoleucine metabolism
Organism: Brevibacterium massiliense 5401308
36 reactions and 39 genes.

1. 3-hydroxyisobutyryl-CoA hydrolase (3HBCOAHL), EC 3.1.2.4
   (S)-3-Hydroxyisobutyryl-CoA + H2O → 3-hydroxy-2-methylpropanoate + CoA + H+  (cytosol)
   Genes: g.25151.CDS.1997 or g.25151.CDS.1997

2. 3 hydroxyisobutyrate dehydrogenase (HIBD), EC 1.1.1.31
   3-hydroxy-2-methylpropanoate + NAD+ → 2-methyl-3-oxopropanoate + H+ + NADH  (cytosol)
   Genes: g.25151.CDS.911 or (g.25151.CDS.1727 or g.25151.CDS.925 or g.25151.CDS.734 or g.25151.CDS.308 or g.25151.CDS.495 or g.25151.CDS.1114) or g.25151.CDS.911

3. 3-methylbutanoyl-CoA:enzyme N6-(dihydrolipoyl)lysine (3MEBCOADH), EC 2.3.1.168
   dihydrolipoamide + Isovaleryl-CoA ⇌ S-(2-Methylbutanoyl)-dihydrolipoamide + CoA  (cytosol)
   Genes: g.25151.CDS.961

4. (S)-2-methylbutanoyl-CoA:enzyme N6-(dihydrolipoyl)lysine S-(2-methylbutanoyl)transferase (2MEBCOADH), EC 2.3.1.168
   2-methylbutanoyl-CoA(4-) + dihydrolipoamide ⇌ S-(2-Methylbutanoyl)-dihydrolipoamide + CoA  (cytosol)
   Genes: g.25151.CDS.961

5. 3-Methylbutanoyl-CoA:(acceptor) 2,3-oxidoreductase (ACOAD8), EC 1.3.8.4
   FAD + Isovaleryl-CoA ⇌ 3-methylbut-2-enoyl-CoA(4-) + FADH2  (cytosol)
   Genes: g.25151.CDS.95

6. Methylcrotonyl-CoA carboxylase (MCCCr), EC 6.4.1.4
   3-methylbut-2-enoyl-CoA(4-) + ATP + Bicarbonate ⇌ trans-3-methylglutaconyl-CoA(5-) + ADP + H+ + phosphate  (cytosol)
   Genes: g.25151.CDS.133 or (g.25151.CDS.341 and unknown gene)

7. acyl-CoA dehydrogenase (Isobutiryl-CoA) (ACOADH2), EC 1.3.8.1
   2 isobutyryl-CoA(4-) + O2 → 2 2-Methylprop-2-enoyl-CoA + 2 H2O  (cytosol)
   Genes: g.25151.CDS.725

8. 2-Methylpropanoyl-coa[c]:(acceptor) 2,3-oxidoreductase (IBCOAMPO), EC 1.3.8.1, 1.3.8.7, 1.3.99.12
   FAD + isobutyryl-CoA(4-) ⇌ 2-Methylprop-2-enoyl-CoA + FADH2  (cytosol)
   Genes: g.25151.CDS.1524

9. dihydroxy-acid dehydratase (2,3-dihydroxy-3-methylbutanoate) (DHAD1), EC 4.2.1.9
   (R)-2,3-Dihydroxy-3-methylbutanoate → 3-methyl-2-oxobutanoate + H2O  (cytosol)
   Genes: 1176165.3.746.peg or 1176165.3.92.peg

10. 3-methyl-2-oxobutanoate synthase (3MOBS), EC 2.3.3.13, 4.1.3.12
   3-Carboxy-3-hydroxy-4-methylpentanoate + CoA + H+ ⇌ 3-methyl-2-oxobutanoate + Acetyl-CoA + H2O  (cytosol)
   Genes: 1176165.3.1211.peg

11. Valine Transaminase (VALTA), EC 2.6.1.42, 2.6.1.6
   2-Oxoglutarate + L-valine ⇌ 3-methyl-2-oxobutanoate + L-glutamate  (cytosol)
   Genes: 1176165.3.774_18.peg

12. Valine-pyruvate aminotransferase, reversible (VPAMTr), EC 2.6.1.66
   Pyruvate + L-valine ⇌ 3-methyl-2-oxobutanoate + L-alanine  (cytosol)
   Genes: 1176165.3.1953.peg

13. Isoleucine Transaminase (ILETA), EC 2.6.1.42
   2-Oxoglutarate + L-isoleucine ⇌ 3-methyl-2-oxopentanoate + L-glutamate  (cytosol)
   Genes: 1176165.3.774_18.peg

14. 2-oxoisovalerate dehydrogenase (acylating; 3-methyl-2-oxopentanoate) (OIVD3), EC 1.2.1.25
   3-methyl-2-oxopentanoate + CoA + NAD+ → 2-methylbutanoyl-CoA(4-) + CO2 + NADH  (cytosol)

15. (S)-2-methylbutanoyl-coa[c]:acceptor 2,3-oxidoreductase (2MECOAOX), EC 1.3.8.1, 1.3.8.7, 1.3.99.12
   2-methylbutanoyl-CoA(4-) + FAD ⇌ 2-methylcrotonoyl-CoA(4-) + FADH2  (cytosol)
   Genes: g.25151.CDS.1524

16. (S)-2-methylbutanoyl-CoA:oxygen 2,3-oxidoreductase (ACOAD20), EC 1.3.8.1
   2 2-methylbutanoyl-CoA(4-) + O2 → 2 2-methylcrotonoyl-CoA(4-) + 2 H2O  (cytosol)
   Genes: (g.25151.CDS.908 or g.25151.CDS.1316) or g.25151.CDS.725

17. Leucine Transaminase (LEUTA), EC 2.6.1.42, 2.6.1.6, 2.6.1.67
   2-Oxoglutarate + L-leucine ⇌ 4-methyl-2-oxopentanoate + L-glutamate  (cytosol)
   Genes: 1176165.3.774_18.peg

18. 2-methylpropanoyl-coa[c]:enzyme N6-(dihydrolipoyl)lysine (DHLCOALT), EC 2.3.1.168
   dihydrolipoamide + isobutyryl-CoA(4-) ⇌ S-(2-Methylpropanoyl)-dihydrolipoamide + CoA  (cytosol)
   Genes: g.25151.CDS.961

19. (2R,3S)-3-methylmalate:NAD+ oxidoreductase (IPMD2)
   D-erythro-3-Methylmalate + NAD+ → 2-Oxobutanoate + CO2 + NADH  (cytosol)
   Genes: 1176165.3.771.peg

20. (S)-2-Aceto-2-hydroxybutanoate pyruvate-lyase (carboxylating) (ACHBPL), EC 2.2.1.6
   2-Oxobutanoate + Hydroxy ethyl Thiamin diphosphate ⇌ (S)-2-Aceto-2-hydroxybutanoate + Thiamine diphosphate  (cytosol)
   Genes: 1176165.3.764_6.peg or 1176165.3.765_7.peg

21. (S)-2-Aceto-2-hydroxybutanoate isomerase (2AHBUTI), EC 1.1.1.86, 5.4.99.3
   (S)-2-Aceto-2-hydroxybutanoate ⇌ (R)-3-Hydroxy-3-methyl-2-oxopentanoate  (cytosol)
   Genes: g.25151.CDS.475 or g.25151.CDS.475

22. (R)-2,3-Dihydroxy-3-methylpentanoate:NADP+ oxidoreductase (23DHMPO), EC 1.1.1.86
   (R)-2,3-Dihydroxy-3-methylpentanoate + NADP+ ⇌ (R)-3-Hydroxy-3-methyl-2-oxopentanoate + H+ + NADPH  (cytosol)
   Genes: g.25151.CDS.475 or g.25151.CDS.475

23. ketol-acid reductoisomerase (2-Acetolactate) (KARA2), EC 1.1.1.86
   (S)-2-Aceto-2-hydroxybutanoate + H+ + NADPH ⇌ (R)-2,3-Dihydroxy-3-methylpentanoate + NADP+  (cytosol)
   Genes: 1176165.3.766.peg

24. Dihydroxy-acid dehydratase (2,3-dihydroxy-3-methylpentanoate) (DHAD2), EC 4.2.1.9
   (R)-2,3-Dihydroxy-3-methylpentanoate → 3-methyl-2-oxopentanoate + H2O  (cytosol)
   Genes: 1176165.3.746.peg or 1176165.3.92.peg

25. pyruvatethiamin diphosphate acetaldehydetransferase (ACLS_a), EC 2.2.1.6
   H+ + Pyruvate + Thiamine diphosphate → CO2 + Hydroxy ethyl Thiamin diphosphate  (cytosol)
   Genes: 1176165.3.peg.764 or 1176165.3.peg.765

26. 2-Acetolactate pyruvate-lyase (carboxylating) (ACLS_b), EC 2.2.1.6
   (S)-2-Acetolactate + Thiamine diphosphate ⇌ Hydroxy ethyl Thiamin diphosphate + Pyruvate  (cytosol)
   Genes: 1176165.3.764_6.peg or 1176165.3.765_7.peg

27. Lipoamide synthase (LPAMS), EC 1.2.4.1
   S-Acetyldihydrolipoamide + Thiamine diphosphate → Hydroxy ethyl Thiamin diphosphate + lipoamide  (cytosol)
   Genes: g.25151.CDS.1310 or (g.25151.CDS.526 and g.25151.CDS.30)

28. 3-isopropylmalate dehydrogenase (EC 1.1.1.85) (IPMDr)
   3-Carboxy-2-hydroxy-4-methylpentanoate + NAD+ ⇌ 3-Carboxy-4-methyl-2-oxopentanoate + H+ + NADH  (cytosol)
   Genes: 1176165.3.771.peg

29. 2-Oxo-4-methyl-3-carboxypentanoate decarboxylation (OMCDC), EC 1.1.1.85
   3-Carboxy-4-methyl-2-oxopentanoate + H+ → 4-methyl-2-oxopentanoate + CO2  (cytosol)

30. 3-isopropylmalate dehydratase (IPPMIa), EC 4.2.1.33
   3-Carboxy-2-hydroxy-4-methylpentanoate ⇌ 2-Isopropylmaleate + H2O  (cytosol)
   Genes: 1176165.3.796_15.peg or 1176165.3.797_16.peg

31. 2-isopropylmalate hydratase (IPPMIb), EC 4.2.1.33
   2-Isopropylmaleate + H2O ⇌ 3-Carboxy-3-hydroxy-4-methylpentanoate  (cytosol)
   Genes: 1176165.3.796_15.peg or 1176165.3.797_16.peg

32. ketol-acid reductoisomerase (2,3-dihydroxy-3-methylbutanoate) (KARA1), EC 1.1.1.86
   (R)-2,3-Dihydroxy-3-methylbutanoate + NADP+ ⇌ (S)-2-Acetolactate + H+ + NADPH  (cytosol)
   Genes: 1176165.3.766.peg

33. (S)-2-Acetolactate isomerase (ALACI), EC 5.4.99.3, 1.1.1.86
   (S)-2-Acetolactate ⇌ 2-Oxo-3-hydroxyisovalerate  (cytosol)
   Genes: 1176165.3.766.peg

34. ketol-acid reductoisomerase (2,3-dihydroxy-3-methylbutanoate) (KARA3), EC 1.1.1.86
   (R)-2,3-Dihydroxy-3-methylbutanoate + NADP+ ⇌ 2-Oxo-3-hydroxyisovalerate + H+ + NADPH  (cytosol)
   Genes: 1176165.3.766.peg

35. 2-Methylacetyl-CoA thiolase (MACCOAT), EC 2.3.1.16
   2-methylacetoacetyl-CoA(4-) + CoA → Acetyl-CoA + Propanoyl-CoA  (cytosol)
   Genes: g.25151.CDS.1640 or g.25151.CDS.1245 or g.25151.CDS.851 or g.25151.CDS.1188

36. 3-oxoacid CoA-transferase (Succinyl-CoA: acetoacetate) (OCOAT1), EC 2.8.3.5
   Acetoacetate + Succinyl-CoA → Acetoacetyl-CoA + Succinate  (cytosol)
   Genes: g.25151.CDS.1000 or g.25151.CDS.1308

Genes: g.25151.CDS.475, g.25151.CDS.961, g.25151.CDS.1524, g.25151.CDS.1997, 1176165.3.1211.peg, 1176165.3.764_6.peg, 1176165.3.765_7.peg, 1176165.3.peg.764, 1176165.3.peg.765, g.25151.CDS.908, g.25151.CDS.1316, g.25151.CDS.725, g.25151.CDS.95, 1176165.3.766.peg, 1176165.3.746.peg, 1176165.3.92.peg, g.25151.CDS.911, g.25151.CDS.1727, g.25151.CDS.925, g.25151.CDS.734, g.25151.CDS.308, g.25151.CDS.495, g.25151.CDS.1114, 1176165.3.774_18.peg, 1176165.3.771.peg, 1176165.3.796_15.peg, 1176165.3.797_16.peg, g.25151.CDS.1310, g.25151.CDS.526, g.25151.CDS.30, g.25151.CDS.1640, g.25151.CDS.1245, g.25151.CDS.851, g.25151.CDS.1188, g.25151.CDS.133, g.25151.CDS.341, g.25151.CDS.1000, g.25151.CDS.1308, 1176165.3.1953.peg